Pathway: Pyruvate metabolism - Lutimonas zeaxanthinifaciens
KEGG pathway luy00620
Organism: Lutimonas zeaxanthinifaciens (Prokaryotes > Bacteria > Bacteroidota > Lutimonas)
The steps and any description are KEGG's general ones. This genome's genes are matched to them by orthology.
Class: Metabolism > Carbohydrate metabolism

## Pyruvate oxidation, pyruvate => acetyl-CoA (module M00307, complete in this genome)
1) Pyruvate + Thiamin diphosphate => 2-(alpha-Hydroxyethyl)thiamine diphosphate. Pyruvate + Thiamin diphosphate <=> 2-(alpha-Hydroxyethyl)thiamine diphosphate + CO2 (R00014, EC 1.2.4.1). Catalysed by pyruvate dehydrogenase E1 component subunit alpha: pdhA (QZH61_10160); pyruvate dehydrogenase E1 component subunit beta: QZH61_12730.
2) 2-(alpha-Hydroxyethyl)thiamine diphosphate + Enzyme N6-(lipoyl)lysine <=> [Dihydrolipoyllysine-residue acetyltransferase] S-acetyldihydrolipoyllysine + Thiamin diphosphate (R03270, EC 1.2.4.1). Catalysed by pyruvate dehydrogenase E1 component subunit alpha: pdhA; pyruvate dehydrogenase E1 component subunit beta: QZH61_12730.
3) [Dihydrolipoyllysine-residue acetyltransferase] S-acetyldihydrolipoyllysine <=> Acetyl-CoA + Enzyme N6-(dihydrolipoyl)lysine. Acetyl-CoA + Enzyme N6-(dihydrolipoyl)lysine <=> CoA + [Dihydrolipoyllysine-residue acetyltransferase] S-acetyldihydrolipoyllysine (R02569, EC 2.3.1.12). Catalysed by pyruvate dehydrogenase E2 component (dihydrolipoyllysine-residue acetyltransferase): QZH61_10165.
* Alternative to steps 1-3: Pyruvate => Acetyl-CoA. Pyruvate + CoA + NAD+ <=> Acetyl-CoA + CO2 + NADH + H+ (R00209, EC 1.2.1.104). Catalysed by pyruvate dehydrogenase E1 component subunit alpha: pdhA; pyruvate dehydrogenase E1 component subunit beta: QZH61_12730; dihydrolipoyl dehydrogenase: lpdA (QZH61_04455), lpdA (QZH61_13085); pyruvate dehydrogenase E2 component (dihydrolipoyllysine-residue acetyltransferase): QZH61_10165. Alternatively: 2 Reduced ferredoxin + Acetyl-CoA + CO2 + 2 H+ <=> 2 Oxidized ferredoxin + Pyruvate + CoA (R01196, EC 1.2.7.1, 1.2.7.11). Catalysed by 2-oxoglutarate/2-oxoacid ferredoxin oxidoreductase subunit alpha: QZH61_03085; 2-oxoglutarate/2-oxoacid ferredoxin oxidoreductase subunit beta: QZH61_03090; pyruvate-ferredoxin/flavodoxin oxidoreductase: nifJ (QZH61_03075). Alternatively: Pyruvate + CoA + Oxidized flavodoxin <=> Acetyl-CoA + CO2 + Reduced flavodoxin (R10866, EC 1.2.8.1). Catalysed by pyruvate-ferredoxin/flavodoxin oxidoreductase: nifJ.
4) Enzyme N6-(dihydrolipoyl)lysine <=> Enzyme N6-(lipoyl)lysine. Enzyme N6-(dihydrolipoyl)lysine + NAD+ <=> Enzyme N6-(lipoyl)lysine + NADH + H+ (R07618, EC 1.8.1.4). Catalysed by dihydrolipoyl dehydrogenase: lpdA.

## Phosphate acetyltransferase-acetate kinase pathway, acetyl-CoA => acetate (module M00579, complete in this genome)
1) Acetyl-CoA <=> Acetyl phosphate. Acetyl-CoA + Orthophosphate <=> CoA + Acetyl phosphate (R00230, EC 2.3.1.8). Catalysed by phosphate acetyltransferase: pta (QZH61_04525).
2) Acetyl phosphate <=> Acetate. ATP + Acetate <=> ADP + Acetyl phosphate (R00315, EC 2.7.2.1). Catalysed by acetate kinase: QZH61_04530.

## CAM (Crassulacean acid metabolism), dark (module M00168, complete in this genome)
1) Phosphoenolpyruvate + CO2 => Oxaloacetate. Orthophosphate + Oxaloacetate <=> H2O + Phosphoenolpyruvate + CO2 (R00345, EC 4.1.1.31). Catalysed by phosphoenolpyruvate carboxylase: QZH61_05890, QZH61_08785.
2) Oxaloacetate <=> (S)-Malate. (S)-Malate + NAD+ <=> Oxaloacetate + NADH + H+ (R00342, EC 1.1.1.37). Catalysed by malate dehydrogenase: QZH61_01910.

## CAM (Crassulacean acid metabolism), light (module M00169, complete in this genome)
1) (S)-Malate <=> Pyruvate + CO2. (S)-Malate + NADP+ <=> Pyruvate + CO2 + NADPH + H+ (R00216, EC 1.1.1.40). Catalysed by malate dehydrogenase (oxaloacetate-decarboxylating)(NADP+): QZH61_12660.
2) Pyruvate <=> Phosphoenolpyruvate. ATP + Pyruvate + Orthophosphate <=> AMP + Phosphoenolpyruvate + Diphosphate (R00206, EC 2.7.9.1). Catalysed by pyruvate, orthophosphate dikinase: ppdK (QZH61_06435).

## Further reactions
* Phosphoenolpyruvate => Pyruvate. ATP + Pyruvate <=> ADP + Phosphoenolpyruvate (R00200, EC 2.7.1.40). Catalysed by pyruvate kinase: QZH61_01200, pyk (QZH61_14695).
* Acetyl phosphate => Acetate. Acetyl phosphate + H2O <=> Acetate + Orthophosphate (R00317, EC 3.6.1.7). Catalysed by acylphosphatase: QZH61_06755.
* Acetate <=> Acetyl-CoA. ATP + Acetate + CoA <=> ADP + Acetyl-CoA + Orthophosphate (R00229, EC 6.2.1.13). Catalysed by acetate---CoA ligase (ADP-forming): QZH61_11570.
* Acetate <=> Acetyl adenylate. ATP + Acetate <=> Diphosphate + Acetyl adenylate (R00316, EC 6.2.1.1). Catalysed by acetyl-CoA synthetase: acs (QZH61_11630).
* Acetyl adenylate <=> Acetyl-CoA. Acetyl adenylate + CoA <=> AMP + Acetyl-CoA (R00236, EC 6.2.1.1). Catalysed by acetyl-CoA synthetase: acs.
* Acetyl-CoA => Acetoacetyl-CoA. 2 Acetyl-CoA <=> CoA + Acetoacetyl-CoA (R00238, EC 2.3.1.9). Catalysed by acetyl-CoA C-acetyltransferase: QZH61_07125.
* Acetyl-CoA => Malonyl-CoA. ATP + Acetyl-CoA + HCO3- <=> ADP + Orthophosphate + Malonyl-CoA (R00742, EC 6.4.1.2). Catalysed by acetyl-CoA carboxylase, biotin carboxylase subunit: accC (QZH61_02115), accC (QZH61_14465); acetyl-CoA carboxylase carboxyl transferase subunit alpha: QZH61_06205; acetyl-CoA carboxylase carboxyl transferase subunit beta: accD (QZH61_00410); acetyl-CoA carboxylase biotin carboxyl carrier protein: accB (QZH61_14470).
* Acetyl-CoA => alpha-Isopropylmalate. alpha-Isopropylmalate + CoA <=> Acetyl-CoA + 3-Methyl-2-oxobutanoic acid + H2O (R01213, EC 2.3.3.13). Catalysed by 2-isopropylmalate synthase: QZH61_12570.
* Oxaloacetate <=> Phosphoenolpyruvate. ATP + Oxaloacetate <=> ADP + Phosphoenolpyruvate + CO2 (R00341, EC 4.1.1.49). Catalysed by phosphoenolpyruvate carboxykinase (ATP): pckA (QZH61_03740).
* Phosphoenolpyruvate => Pyruvate. Nucleoside triphosphate + Pyruvate <=> NDP + Phosphoenolpyruvate (R02320, EC 2.7.1.40). Catalysed by pyruvate kinase: QZH61_01200, pyk.
* Oxaloacetate => Pyruvate. Oxaloacetate + 2 Sodium cation <=> Pyruvate + CO2 + 2 Sodium cation (R12212, EC 7.2.4.2). Catalysed by carboxybiotin decarboxylase: QZH61_13260.
* (S)-Malate <=> Fumarate. (S)-Malate <=> Fumarate + H2O (R01082, EC 4.2.1.2). Catalysed by fumarate hydratase, class II: fumC (QZH61_04575).
* Acetaldehyde <=> Acetate. Acetaldehyde + NAD+ + H2O <=> Acetate + NADH + H+ (R00710, EC 1.2.1.3). Catalysed by aldehyde dehydrogenase (NAD+): QZH61_12235, QZH61_12700.

## Compounds on the reference map, across all species
Pyruvate; Acetyl-CoA; Acetate; Oxaloacetate; Succinate; Formate; Thiamin diphosphate; Phosphoenolpyruvate; Malonyl-CoA; Acetaldehyde; Fumarate; (S)-Malate; (S)-Lactate; Acetyl phosphate; (R)-Lactate; Acetoacetyl-CoA; (S)-Lactaldehyde; Ethanol; Methylglyoxal; (R)-Lactaldehyde; (R)-2-Hydroxybutane-1,2,4-tricarboxylate; (R)-2-Ethylmalate; alpha-Isopropylmalate; Acetylenedicarboxylate; (R)-S-Lactoylglutathione; 2-Hydroxyethylenedicarboxylate; 2-(alpha-Hydroxyethyl)thiamine diphosphate; Acetyl adenylate; 2-Propylmalate; Enzyme N6-(lipoyl)lysine; Enzyme N6-(dihydrolipoyl)lysine; [Dihydrolipoyllysine-residue acetyltransferase] S-acetyldihydrolipoyllysine

## Modules complete in this genome
* Phosphate acetyltransferase-acetate kinase pathway, acetyl-CoA => acetate (M00579)
* CAM (Crassulacean acid metabolism), dark (M00168)
* Pyruvate oxidation, pyruvate => acetyl-CoA (M00307)
* CAM (Crassulacean acid metabolism), light (M00169)

## Related pathways
* Glycolysis / Gluconeogenesis; Citrate cycle (TCA cycle); Fatty acid biosynthesis; Alanine, aspartate and glutamate metabolism; Glycine, serine and threonine metabolism; Valine, leucine and isoleucine biosynthesis; Lysine biosynthesis; Glyoxylate and dicarboxylate metabolism; Propanoate metabolism; Butanoate metabolism; Nicotinate and nicotinamide metabolism
